# Oxidative Phosphorylation (SMP0424610)

Organism: Raoultella planticola
Category: Metabolite Pathway / Metabolic
Propagated by homology from SMP0000936

## Description
The process of oxidative phosphorylation involves multiple interactions of ubiquinone with succinic acid, resulting in a fumaric acid and ubiquinol. Ubiquinone interacts with succinic acid through a succinate:quinone oxidoreductase resulting in a fumaric acid an ubiquinol. This enzyme has various cofactors, ferroheme b, 2FE-2S, FAD, and 3Fe-4S iron-sulfur cluster. Then 2 ubiquinol interact with oxygen and 4 hydrogen ion through a cytochrome bd-I terminal oxidase resulting in a 4 hydrogen ion transferred into the periplasmic space, 2 water returned into the cytoplasm and 2 ubiquinone, which stay in the inner membrane. The ubiquinone interacts with succinic acid through a succinate:quinone oxidoreductase resulting in a fumaric acid an ubiquinol. Then 2 ubiquinol interacts with oxygen and 4 hydrogen ion through a cytochrome bd-II terminal oxidase resulting in a 4 hydrogen ion transferred into the periplasmic space, 2 water returned into the cytoplasm and 2 ubiquinone, which stay in the inner membrane. The ubiquinone interacts with succinic acid through a succinate:quinone oxidoreductase resulting in a fumaric acid an ubiquinol. The 2 ubiquinol interact with oxygen and 8 hydrogen ion through a cytochrome bo terminal oxidase resulting in a 8 hydrogen ion transferred into the periplasmic space, 2 water returned into the cytoplasm and 2 ubiquinone, which stays in the inner membrane. The ubiquinone then interacts with 5 hydrogen ion through a NADH dependent ubiquinone oxidoreductase I resulting in NAD, hydrogen ion released into the periplasmic space and an ubiquinol. The ubiquinol is then processed reacting with oxygen, and 4 hydrogen through a ion cytochrome bd-I terminal oxidase resulting in 4 hydrogen ions released into the periplasmic space, 2 water molecules into the cytoplasm and 2 ubiquinones. The ubiquinone then interacts with 5 hydrogen ion through a NADH dependent ubiquinone oxidoreductase I resulting in NAD, hydrogen ion released into the periplasmic space and an ubiquinol. The 2 ubiquinol interact with oxygen and 8 hydrogen ion through a cytochrome bo terminal oxidase resulting in a 8 hydrogen ion transferred into the periplasmic space, 2 water returned into the cytoplasm and 2 ubiquinone, which stays in the inner membrane.

## Proteins
Succinate dehydrogenase iron-sulfur subunit; Succinate dehydrogenase cytochrome b556 subunit; Succinate dehydrogenase hydrophobic membrane anchor subunit; Fumarate reductase flavoprotein subunit; Cytochrome d ubiquinol oxidase subunit 1; Cytochrome bo(3) ubiquinol oxidase subunit 4; Ubiquinol oxidase subunit 1; Cytochrome bo(3) ubiquinol oxidase subunit 3; NADH-quinone oxidoreductase subunit A; NADH-quinone oxidoreductase subunit J; NADH-quinone oxidoreductase subunit L; NADH-quinone oxidoreductase subunit N; NADH-quinone oxidoreductase subunit E; NADH-quinone oxidoreductase subunit F; NADH-quinone oxidoreductase subunit B; Formate hydrogenlyase subunit 5; NADH-quinone oxidoreductase subunit I; Cytochrome d ubiquinol oxidase subunit 2

## Genes in the diagram
sdhB, DN603_29500, sdhD, frdA, ybgT, cyoD, DN603_28680, cyoC, ndhC, hycD, nuoJ, nuoL, nuoE, nuoB, I8Y23_003008, hycE, nuoI

## Compounds and other labels in the diagram
2Fe-2S; 3Fe-4S iron-sulfur cluster; 4Fe-4S; Copper; FAD; ferroheme b; Fumaric acid; Heme D; Heme O; Hydrogen Ion; NAD; NADH; Oxygen; Protein; Succinic acid; Ubiquinol-1; Ubiquinone-1; Water